# Galactose metabolism - Tardiphaga alba
KEGG pathway talz00052
Organism: Tardiphaga alba (Prokaryotes > Bacteria > Alphaproteobacteria > Tardiphaga)
Genes are placed on KEGG's reference pathway by orthology. The organism may not use every step.
Class: Metabolism > Carbohydrate metabolism

Reactions:
- UDP-alpha-D-galactose <=> UDP-glucose. UDP-glucose <=> UDP-alpha-D-galactose (R00291, EC 5.1.3.2). Catalysed by UDP-glucose 4-epimerase: galE (RPMA_03875), RPMA_05590, galE (RPMA_10190).
- 2-Dehydro-3-deoxy-D-galactonate => 2-Dehydro-3-deoxy-6-phospho-D-galactonate. ATP + 2-Dehydro-3-deoxy-D-galactonate <=> ADP + 2-Dehydro-3-deoxy-6-phospho-D-galactonate (R03387, EC 2.7.1.58). Catalysed by 2-dehydro-3-deoxygalactonokinase: RPMA_01335.
- Sucrose => D-Glucose + D-Fructose. Sucrose + H2O <=> D-Fructose + D-Glucose (R00801, EC 3.2.1.20). Catalysed by alpha-glucosidase: RPMA_06950.
- D-Glucose 1-phosphate <=> UDP-glucose. UTP + D-Glucose 1-phosphate <=> Diphosphate + UDP-glucose (R00289, EC 2.7.7.9). Catalysed by UTP--glucose-1-phosphate uridylyltransferase: galU (RPMA_24830).
- D-Glucose 1-phosphate <=> alpha-D-Glucose 6-phosphate (R00959, EC 5.4.2.2). Catalysed by phosphoglucomutase: RPMA_06820; phosphomannomutase / phosphoglucomutase: RPMA_04630.
